# Valine, leucine and isoleucine degradation - Apis florea (little honeybee)
KEGG pathway aflr00280
Organism: Apis florea (little honeybee) (Eukaryotes > Animals > Insects > Hymenoptera)
Projected from a reference pathway through KEGG orthologs, so not all of it need apply to this organism.
Class: Metabolism > Amino acid metabolism

## Leucine degradation, leucine => acetoacetate + acetyl-CoA (module M00036, complete in this genome)
1) L-Leucine <=> 4-Methyl-2-oxopentanoate. L-Leucine + 2-Oxoglutarate <=> 4-Methyl-2-oxopentanoate + L-Glutamate (R01090, EC 2.6.1.42). Catalysed by branched-chain amino acid aminotransferase: Bcat (100865197).
2) 4-Methyl-2-oxopentanoate + Enzyme N6-(lipoyl)lysine => [Dihydrolipoyllysine-residue (2-methylpropanoyl)transferase] S-(3-methylbutanoyl)dihydrolipoyllysine. 4-Methyl-2-oxopentanoate + Thiamin diphosphate <=> 3-Methyl-1-hydroxybutyl-ThPP + CO2 (R07601, EC 1.2.4.4). Catalysed by 2-oxoisovalerate dehydrogenase E1 component subunit alpha: BckdhA (100870835); 2-oxoisovalerate dehydrogenase E1 component subunit beta: BckdhB (100866615). Then: 3-Methyl-1-hydroxybutyl-ThPP + Enzyme N6-(lipoyl)lysine <=> [Dihydrolipoyllysine-residue (2-methylpropanoyl)transferase] S-(3-methylbutanoyl)dihydrolipoyllysine + Thiamin diphosphate (R07602, EC 1.2.4.4). Catalysed by 2-oxoisovalerate dehydrogenase E1 component subunit alpha: BckdhA; 2-oxoisovalerate dehydrogenase E1 component subunit beta: BckdhB.
3) [Dihydrolipoyllysine-residue (2-methylpropanoyl)transferase] S-(3-methylbutanoyl)dihydrolipoyllysine => 3-Methylbutanoyl-CoA + Enzyme N6-(dihydrolipoyl)lysine. 3-Methylbutanoyl-CoA + Enzyme N6-(dihydrolipoyl)lysine <=> CoA + [Dihydrolipoyllysine-residue (2-methylpropanoyl)transferase] S-(3-methylbutanoyl)dihydrolipoyllysine (R04097, EC 2.3.1.168). Catalysed by 2-oxoisovalerate dehydrogenase E2 component (dihydrolipoyl transacylase): Dbct (100863757).
4) Enzyme N6-(dihydrolipoyl)lysine => Enzyme N6-(lipoyl)lysine. Enzyme N6-(dihydrolipoyl)lysine + NAD+ <=> Enzyme N6-(lipoyl)lysine + NADH + H+ (R07618, EC 1.8.1.4). Catalysed by dihydrolipoyl dehydrogenase: 100864629, 105737005.
5) From the product of step 3: 3-Methylbutanoyl-CoA => 3-Methylcrotonyl-CoA. 3-Methylbutanoyl-CoA + FAD <=> 3-Methylcrotonyl-CoA + FADH2 (R04095, EC 1.3.8.4, 1.3.8.7). Catalysed by acyl-CoA dehydrogenase: Mcad (100867268); isovaleryl-CoA dehydrogenase: 100870183.
6) 3-Methylcrotonyl-CoA => 3-Methylglutaconyl-CoA. ATP + 3-Methylcrotonyl-CoA + HCO3- <=> ADP + Orthophosphate + 3-Methylglutaconyl-CoA (R04138, EC 6.4.1.4). Catalysed by 3-methylcrotonyl-CoA carboxylase alpha subunit: Mccc1 (100864474); 3-methylcrotonyl-CoA carboxylase beta subunit: Mccc2 (100870469).
7) 3-Methylglutaconyl-CoA <=> (S)-3-Hydroxy-3-methylglutaryl-CoA. (S)-3-Hydroxy-3-methylglutaryl-CoA <=> 3-Methylglutaconyl-CoA + H2O (R02085, EC 4.2.1.18). Catalysed by methylglutaconyl-CoA hydratase: LOC100863310 (100863310).
8) (S)-3-Hydroxy-3-methylglutaryl-CoA => Acetoacetate. (S)-3-Hydroxy-3-methylglutaryl-CoA <=> Acetyl-CoA + Acetoacetate (R01360, EC 4.1.3.4). Catalysed by hydroxymethylglutaryl-CoA lyase: Hmgcl (105736081).

## Further reactions
- 3-Methyl-2-oxobutanoic acid + Thiamin diphosphate => 2-Methyl-1-hydroxypropyl-ThPP. 3-Methyl-2-oxobutanoic acid + Thiamin diphosphate <=> 2-Methyl-1-hydroxypropyl-ThPP + CO2 (R07599, EC 1.2.4.4). Catalysed by 2-oxoisovalerate dehydrogenase E1 component subunit alpha: BckdhA; 2-oxoisovalerate dehydrogenase E1 component subunit beta: BckdhB.
- 2-Methyl-1-hydroxypropyl-ThPP + Enzyme N6-(lipoyl)lysine <=> [Dihydrolipoyllysine-residue (2-methylpropanoyl)transferase] S-(2-methylpropanoyl)dihydrolipoyllysine + Thiamin diphosphate (R07600, EC 1.2.4.4). Catalysed by 2-oxoisovalerate dehydrogenase E1 component subunit alpha: BckdhA; 2-oxoisovalerate dehydrogenase E1 component subunit beta: BckdhB.
- (S)-3-Methyl-2-oxopentanoic acid + Thiamin diphosphate => 2-Methyl-1-hydroxybutyl-ThPP. (S)-3-Methyl-2-oxopentanoic acid + Thiamin diphosphate <=> 2-Methyl-1-hydroxybutyl-ThPP + CO2 (R07603, EC 1.2.4.4). Catalysed by 2-oxoisovalerate dehydrogenase E1 component subunit alpha: BckdhA; 2-oxoisovalerate dehydrogenase E1 component subunit beta: BckdhB.
- Enzyme N6-(lipoyl)lysine + 2-Methyl-1-hydroxybutyl-ThPP => [Dihydrolipoyllysine-residue (2-methylpropanoyl)transferase] S-(2-methylbutanoyl)dihydrolipoyllysine + Thiamin diphosphate. 2-Methyl-1-hydroxybutyl-ThPP + Enzyme N6-(lipoyl)lysine <=> [Dihydrolipoyllysine-residue (2-methylpropanoyl)transferase] S-(2-methylbutanoyl)dihydrolipoyllysine + Thiamin diphosphate (R07604, EC 1.2.4.4). Catalysed by 2-oxoisovalerate dehydrogenase E1 component subunit alpha: BckdhA; 2-oxoisovalerate dehydrogenase E1 component subunit beta: BckdhB.
- [Dihydrolipoyllysine-residue (2-methylpropanoyl)transferase] S-(2-methylbutanoyl)dihydrolipoyllysine => (S)-2-Methylbutanoyl-CoA + Enzyme N6-(dihydrolipoyl)lysine. (S)-2-Methylbutanoyl-CoA + Enzyme N6-(dihydrolipoyl)lysine <=> CoA + [Dihydrolipoyllysine-residue (2-methylpropanoyl)transferase] S-(2-methylbutanoyl)dihydrolipoyllysine (R03174, EC 2.3.1.168). Catalysed by 2-oxoisovalerate dehydrogenase E2 component (dihydrolipoyl transacylase): Dbct.
- (S)-2-Methylbutanoyl-CoA => 2-Methylbut-2-enoyl-CoA. (S)-2-Methylbutanoyl-CoA + Acceptor <=> 2-Methylbut-2-enoyl-CoA + Reduced acceptor (R03172, EC 1.3.8.1, 1.3.8.5, 1.3.8.7). Catalysed by butyryl-CoA dehydrogenase: Arc42 (100864255); acyl-CoA dehydrogenase: Mcad; short-chain 2-methylacyl-CoA dehydrogenase: 100871764.
- 2-Methylbut-2-enoyl-CoA => (2S,3S)-3-Hydroxy-2-methylbutanoyl-CoA. (2S,3S)-3-Hydroxy-2-methylbutanoyl-CoA <=> 2-Methylbut-2-enoyl-CoA + H2O (R04204, EC 4.2.1.17). Catalysed by enoyl-CoA hydratase: Echs1 (100867360); enoyl-CoA hydratase / long-chain 3-hydroxyacyl-CoA dehydrogenase: Mtpalpha (100869526).
- (2S,3S)-3-Hydroxy-2-methylbutanoyl-CoA <=> 2-Methylacetoacetyl-CoA. (2S,3S)-3-Hydroxy-2-methylbutanoyl-CoA + NAD+ <=> 2-Methylacetoacetyl-CoA + NADH + H+ (R04203, EC 1.1.1.178, 1.1.1.35). Catalysed by 3-hydroxyacyl-CoA dehydrogenase / 3-hydroxy-2-methylbutyryl-CoA dehydrogenase: 100867464, scu (100871693).
- 2-Methylacetoacetyl-CoA => Propanoyl-CoA + Acetyl-CoA. Propanoyl-CoA + Acetyl-CoA <=> CoA + 2-Methylacetoacetyl-CoA (R00927, EC 2.3.1.16). Catalysed by acetyl-CoA acyltransferase 2: yip2 (100872384); acetyl-CoA acyltransferase: Mtpbeta (100869462).
- Acetyl-CoA <=> Acetoacetyl-CoA. 2 Acetyl-CoA <=> CoA + Acetoacetyl-CoA (R00238, EC 2.3.1.16, 2.3.1.9). Catalysed by acetyl-CoA C-acetyltransferase: Acat2 (100864373), Acat1 (100871592); acetyl-CoA acyltransferase 2: yip2; acetyl-CoA acyltransferase: Mtpbeta.
- Acetyl-CoA + Acetoacetyl-CoA => (S)-3-Hydroxy-3-methylglutaryl-CoA. (S)-3-Hydroxy-3-methylglutaryl-CoA + CoA <=> Acetyl-CoA + H2O + Acetoacetyl-CoA (R01978, EC 2.3.3.10). Catalysed by hydroxymethylglutaryl-CoA synthase: Hmgs (100870879).
- [Dihydrolipoyllysine-residue (2-methylpropanoyl)transferase] S-(2-methylpropanoyl)dihydrolipoyllysine => 2-Methylpropanoyl-CoA + Enzyme N6-(dihydrolipoyl)lysine. 2-Methylpropanoyl-CoA + Enzyme N6-(dihydrolipoyl)lysine <=> CoA + [Dihydrolipoyllysine-residue (2-methylpropanoyl)transferase] S-(2-methylpropanoyl)dihydrolipoyllysine (R02662, EC 2.3.1.168). Catalysed by 2-oxoisovalerate dehydrogenase E2 component (dihydrolipoyl transacylase): Dbct.
- 2-Methylpropanoyl-CoA => 2-Methylprop-2-enoyl-CoA. 2-Methylpropanoyl-CoA + Acceptor <=> 2-Methylprop-2-enoyl-CoA + Reduced acceptor (R02661, EC 1.3.8.1, 1.3.8.5, 1.3.8.7, 1.3.99.-). Catalysed by butyryl-CoA dehydrogenase: Arc42; acyl-CoA dehydrogenase: Mcad; short-chain 2-methylacyl-CoA dehydrogenase: 100871764; isobutyryl-CoA dehydrogenase: 100865133.
- 2-Methylprop-2-enoyl-CoA => (S)-3-Hydroxyisobutyryl-CoA. 2-Methylprop-2-enoyl-CoA + H2O <=> (S)-3-Hydroxyisobutyryl-CoA (R04224, EC 4.2.1.17). Catalysed by enoyl-CoA hydratase: Echs1; enoyl-CoA hydratase / long-chain 3-hydroxyacyl-CoA dehydrogenase: Mtpalpha.
- (S)-3-Hydroxyisobutyryl-CoA => (S)-3-Hydroxyisobutyrate. (S)-3-Hydroxyisobutyryl-CoA + H2O <=> CoA + (S)-3-Hydroxyisobutyrate (R05064, EC 3.1.2.4). Catalysed by 3-hydroxyisobutyryl-CoA hydrolase: Hibch (100863095).
- (S)-3-Hydroxyisobutyrate <=> (S)-Methylmalonate semialdehyde. (S)-3-Hydroxyisobutyrate + NAD+ <=> (S)-Methylmalonate semialdehyde + NADH + H+ (R05066, EC 1.1.1.31). Catalysed by 3-hydroxyisobutyrate/3-hydroxypropionate dehydrogenase: 100865678.
- (S)-Methylmalonate semialdehyde => Methylmalonate. (S)-Methylmalonate semialdehyde + NAD+ + H2O <=> Methylmalonate + NADH + H+ (R03869, EC 1.2.1.3). Catalysed by aldehyde dehydrogenase (NAD+): 100864187, Aldh (100867971); aldehyde dehydrogenase family 7 member A1: Aldh7A1 (100863802).
- 3-Methylcrotonyl-CoA <=> 3-Hydroxyisovaleryl-CoA. 3-Hydroxyisovaleryl-CoA <=> 3-Methylcrotonyl-CoA + H2O (R04137, EC 4.2.1.17). Catalysed by enoyl-CoA hydratase: Echs1; enoyl-CoA hydratase / long-chain 3-hydroxyacyl-CoA dehydrogenase: Mtpalpha.
- Acetoacetate <=> Acetoacetyl-CoA. Succinyl-CoA + Acetoacetate <=> Succinate + Acetoacetyl-CoA (R00410, EC 2.8.3.5). Catalysed by 3-oxoacid CoA-transferase: SCOT (100871223).
- L-Valine <=> 3-Methyl-2-oxobutanoic acid. L-Valine + 2-Oxoglutarate <=> 3-Methyl-2-oxobutanoic acid + L-Glutamate (R01214, EC 2.6.1.42). Catalysed by branched-chain amino acid aminotransferase: Bcat.
- (R)-3-Amino-2-methylpropanoate <=> 2-Methyl-3-oxopropanoate. (R)-3-Amino-2-methylpropanoate + Pyruvate <=> 2-Methyl-3-oxopropanoate + L-Alanine (R02050, EC 2.6.1.40). Catalysed by alanine-glyoxylate transaminase / (R)-3-amino-2-methylpropionate-pyruvate transaminase: 100871018.
- 2-Methyl-3-oxopropanoate => Propanoyl-CoA. 2-Methyl-3-oxopropanoate + CoA + NAD+ <=> Propanoyl-CoA + CO2 + NADH + H+ (R00922, EC 1.2.1.27). Catalysed by malonate-semialdehyde dehydrogenase (acetylating) / methylmalonate-semialdehyde dehydrogenase: 100865078.
- L-Isoleucine <=> (S)-3-Methyl-2-oxopentanoic acid. L-Isoleucine + 2-Oxoglutarate <=> (S)-3-Methyl-2-oxopentanoic acid + L-Glutamate (R02199, EC 2.6.1.42). Catalysed by branched-chain amino acid aminotransferase: Bcat.
- L-3-Aminoisobutanoate <=> (S)-Methylmalonate semialdehyde. L-3-Aminoisobutanoate + 2-Oxoglutarate <=> (S)-Methylmalonate semialdehyde + L-Glutamate (R04188, EC 2.6.1.22). Catalysed by 4-aminobutyrate aminotransferase / (S)-3-amino-2-methylpropionate transaminase: 100862928, Gabat (100865922).

## Modules complete in this genome
- Leucine degradation, leucine => acetoacetate + acetyl-CoA (M00036)
